Organism: Rhodomicrobium udaipurense. Proteins placed by automatic annotation (unreviewed entries).

Sub-pathway: FMN from riboflavin (ATP route)
Step 1 of 1: riboflavin kinase (EC 2.7.1.26); FAD synthase (EC 2.7.7.2). Genes: JDN41_02175 (A0A8I1GCD0)
  riboflavin + ATP = FMN + ADP + H(+) [RHEA:14357]
  FMN + ATP + H(+) = FAD + diphosphate [RHEA:17237]

Pathway: FMN biosynthesis (cofactor biosynthesis) in Rhodomicrobium udaipurense.
